A KEGG organism pathway
Organism: Solanum verrucosum (Eukaryotes > Plants > Eudicots > Nightshade family)
Derived from the reference map by orthology, which does not show that the pathway is active here.
Only part of this genome's gene assignments is listed here.

[Interactions and regulation (reference wiring, genes placed by orthology)]
- 125832603 [MAP2K1] phosphorylates 125832017 [ERK].

[Genes]
- 125832603: mitogen-activated protein kinase kinase 1 [K04368; EC 2.7.12.2]
- 125832017: mitogen-activated protein kinase 1/3 [K04371; EC 2.7.11.24]
- 125840314: lipopolysaccharide-binding protein [K05399]

This pathway is Toll-like receptor signaling pathway - Solanum verrucosum.
KEGG pathway sver04620
Class: Organismal Systems > Immune system
